Cellular respiration > oxidative phosphorylation > NADH dehydrogenase complex > non-core modules > beta subcomplex > component NDUFB10/PDSW
Chenopodium quinoa, MapMan bin assignment (MapMan store resource 546)

Identifier: 2.4.1.4.2.9
Parent bin: Cellular respiration > oxidative phosphorylation > NADH dehydrogenase complex > non-core modules > beta subcomplex

Genes assigned to this bin (2):
- aur62025859-ra
- aur62029861-ra
